Squalene and cholesterol synthesis in Lactobacillus salivarius ERR2221215
Subsystem of AGORA2 Lactobacillus salivarius ERR2221215, a genome-scale metabolic model of Lactobacillus salivarius ERR2221215, version 2.01. It holds 5 reactions and 5 genes.
Reactions are grouped by the subsystem they have in other AGORA2 strains.

reaction | equation | compartment | EC | gene rule | PMID
HMGCOAS: Hydroxymethylglutaryl CoA synthase | CoA + H+ + Hydroxymethylglutaryl-CoA ⇌ Acetoacetyl-CoA + Acetyl-CoA + H2O | cytoplasm | 2.3.3.10 | ERR2221215.contigs.RAST.CDS.973 | -
MEVK1c: Mevalonate Kinase (ATP) Cytosol | ATP + (R)-mevalonate → (R)-5-phosphonatomevalonate(3-) + ADP + H+ | cytoplasm | - | ERR2221215.contigs.RAST.CDS.1488 | -
PMEVKc: Phosphomevalonate Kinase, Cytosol | (R)-5-phosphonatomevalonate(3-) + ATP → (R)-5-Diphosphomevalonate + ADP | cytoplasm | - | ERR2221215.contigs.RAST.CDS.1486 | -
DPMVDc: Diphosphomevalonate Decarboxylase, Cytosol | (R)-5-Diphosphomevalonate + ATP → ADP + CO2 + Isopentenyl diphosphate + phosphate | cytoplasm | - | ERR2221215.contigs.RAST.CDS.1487 | -
IPDDI: Isopentenyl-Diphosphate D-Isomerase | Isopentenyl diphosphate ⇌ Dimethylallyl diphosphate | cytoplasm | 5.3.3.2 | ERR2221215.contigs.RAST.CDS.1485 | -